AMP biosynthesis via salvage pathway in Dyella psychrodurans

Class: Purine metabolism. Proteins placed by automatic annotation (unreviewed entries).

Sub-pathway: AMP from ADP
Step 1 of 1: adenylate kinase (EC 2.7.4.3). Genes: adk (DWU99_18725, A0A370WX33)
  AMP + ATP = 2 ADP [RHEA:12973]

Sub-pathway: AMP from adenine
Step 1 of 1: adenine phosphoribosyltransferase (EC 2.4.2.7). Genes: apt (DWU99_07395, A0A370XA77)
  AMP + diphosphate = 5-phospho-alpha-D-ribose 1-diphosphate + adenine [RHEA:16609]
